Pathway: Glycine, serine and threonine metabolism - Allomicrovenator marinus
KEGG pathway bbae00260
Organism: Allomicrovenator marinus (Prokaryotes > Bacteria > Deltaproteobacteria > Allomicrovenator)
Derived from the reference map by orthology, which does not show that the pathway is active here.
Class: Metabolism > Amino acid metabolism

Threonine biosynthesis, aspartate => homoserine => threonine (module M00018, complete in this genome):
(1) L-Aspartate => 4-Phospho-L-aspartate. ATP + L-Aspartate <=> ADP + 4-Phospho-L-aspartate (R00480, EC 2.7.2.4). Catalysed by aspartate kinase: FRD01_23580; bifunctional aspartokinase / homoserine dehydrogenase 1: thrA (FRD01_13170); bifunctional diaminopimelate decarboxylase / aspartate kinase: FRD01_07565.
(2) 4-Phospho-L-aspartate => L-Aspartate 4-semialdehyde. L-Aspartate 4-semialdehyde + Orthophosphate + NADP+ <=> 4-Phospho-L-aspartate + NADPH + H+ (R02291, EC 1.2.1.11). Catalysed by aspartate-semialdehyde dehydrogenase: FRD01_15215.
(3) L-Aspartate 4-semialdehyde <=> L-Homoserine. L-Homoserine + NAD+ <=> L-Aspartate 4-semialdehyde + NADH + H+ (R01773, EC 1.1.1.3). Catalysed by bifunctional aspartokinase / homoserine dehydrogenase 1: thrA. Alternatively: L-Homoserine + NADP+ <=> L-Aspartate 4-semialdehyde + NADPH + H+ (R01775, EC 1.1.1.3). Catalysed by bifunctional aspartokinase / homoserine dehydrogenase 1: thrA.
(4) L-Homoserine => O-Phospho-L-homoserine. ATP + L-Homoserine <=> ADP + O-Phospho-L-homoserine (R01771, EC 2.7.1.39). Catalysed by homoserine kinase: FRD01_13175.
(5) O-Phospho-L-homoserine => L-Threonine. O-Phospho-L-homoserine + H2O <=> L-Threonine + Orthophosphate (R01466, EC 4.2.3.1). Catalysed by threonine synthase: thrC (FRD01_13180).

Glycine cleavage system (module M00621, complete in this genome):
(1) Glycine + Lipoylprotein <=> [Protein]-S8-aminomethyldihydrolipoyllysine + CO2 (R03425, EC 1.4.4.2). Catalysed by glycine cleavage system P protein (glycine dehydrogenase): gcvP (FRD01_06450).
(2) [Protein]-S8-aminomethyldihydrolipoyllysine + Tetrahydrofolate <=> Dihydrolipoylprotein + 5,10-Methylenetetrahydrofolate + Ammonia (R04125, EC 2.1.2.10). Catalysed by glycine cleavage system T protein (aminomethyltransferase): gcvT (FRD01_03095).
(3) Dihydrolipoylprotein => Lipoylprotein. Dihydrolipoylprotein + NAD+ <=> Lipoylprotein + NADH + H+ (R03815, EC 1.8.1.4). Catalysed by dihydrolipoyl dehydrogenase: lpdA (FRD01_11435), lpdA (FRD01_11810), FRD01_17225.
(4) From the substrate of step 2: Glycine + Tetrahydrofolate => Ammonia + 5,10-Methylenetetrahydrofolate. Glycine + Tetrahydrofolate + NAD+ <=> 5,10-Methylenetetrahydrofolate + Ammonia + CO2 + NADH + H+ (R01221, EC 1.4.1.27). Catalysed by glycine cleavage system P protein (glycine dehydrogenase): gcvP; dihydrolipoyl dehydrogenase: lpdA, FRD01_17225; glycine cleavage system T protein (aminomethyltransferase): gcvT; glycine cleavage system H protein: gcvH (FRD01_03090).

Cysteine biosynthesis, homocysteine + serine => cysteine (module M00338, complete in this genome):
(1) L-Serine + L-Homocysteine => L-Cystathionine. L-Serine + L-Homocysteine <=> L-Cystathionine + H2O (R01290, EC 4.2.1.22). Catalysed by cystathionine beta-synthase: FRD01_05665, FRD01_18290.
(2) L-Cystathionine <=> L-Cysteine. L-Cystathionine + H2O <=> L-Cysteine + Ammonia + 2-Oxobutanoate (R01001, EC 4.4.1.1). Catalysed by cystathionine gamma-lyase: FRD01_21680.

Further reactions:
* L-Aspartate 4-semialdehyde => L-2,4-Diaminobutanoate. L-Glutamate + L-Aspartate 4-semialdehyde <=> 2-Oxoglutarate + L-2,4-Diaminobutanoate (R06977, EC 2.6.1.76). Catalysed by diaminobutyrate-2-oxoglutarate transaminase: FRD01_17780.
* Glycine <=> L-Serine. 5,10-Methylenetetrahydrofolate + Glycine + H2O <=> Tetrahydrofolate + L-Serine (R00945, EC 2.1.2.1). Catalysed by glycine hydroxymethyltransferase: FRD01_01095.
* L-Serine => Pyruvate. L-Serine <=> Pyruvate + Ammonia (R00220, EC 4.3.1.19). Catalysed by threonine dehydratase: FRD01_08170.
* 3-Phospho-D-glycerate <=> 3-Phosphonooxypyruvate. 3-Phospho-D-glycerate + NAD+ <=> 3-Phosphonooxypyruvate + NADH + H+ (R01513, EC 1.1.1.95). Catalysed by D-3-phosphoglycerate dehydrogenase / 2-oxoglutarate reductase: FRD01_19575.
* L-Threonine <=> Glycine. L-Threonine <=> Glycine + Acetaldehyde (R00751, EC 4.1.2.48). Catalysed by threonine aldolase: ltaE (FRD01_23520).
* Glycine <=> Glyoxylate. Glycine + 2-Oxoglutarate <=> Glyoxylate + L-Glutamate (R00372, EC 2.6.1.44). Catalysed by alanine-glyoxylate transaminase / serine-glyoxylate transaminase / serine-pyruvate transaminase: FRD01_06330.
* Glycine <=> L-Allothreonine. L-Allothreonine <=> Glycine + Acetaldehyde (R06171, EC 4.1.2.48). Catalysed by threonine aldolase: ltaE.
* L-Threonine => 2-Oxobutanoate. L-Threonine <=> 2-Oxobutanoate + Ammonia (R00996, EC 4.3.1.19). Catalysed by threonine dehydratase: FRD01_08170.
* L-Serine <=> Hydroxypyruvate. L-Serine + Pyruvate <=> Hydroxypyruvate + L-Alanine (R00585, EC 2.6.1.51). Catalysed by alanine-glyoxylate transaminase / serine-glyoxylate transaminase / serine-pyruvate transaminase: FRD01_06330.
* L-Serine <=> Glycine. L-Serine + Glyoxylate <=> Hydroxypyruvate + Glycine (R00588, EC 2.6.1.45). Catalysed by alanine-glyoxylate transaminase / serine-glyoxylate transaminase / serine-pyruvate transaminase: FRD01_06330.
* L-Serine => L-Cysteine. L-Serine + Hydrogen sulfide <=> L-Cysteine + H2O (R00891, EC 4.2.1.22). Catalysed by cystathionine beta-synthase: FRD01_05665, FRD01_18290.
* L-Serine => Phosphatidylserine. CDP-diacylglycerol + L-Serine <=> CMP + Phosphatidylserine (R01800, EC 2.7.8.8). Catalysed by CDP-diacylglycerol---serine O-phosphatidyltransferase: pssA (FRD01_12005), pssA (FRD01_12115).
* 2-Phospho-D-glycerate <=> 3-Phospho-D-glycerate (R01518, EC 5.4.2.12). Catalysed by 2,3-bisphosphoglycerate-independent phosphoglycerate mutase: FRD01_07405.

Modules complete in this genome:
* Cysteine biosynthesis, homocysteine + serine => cysteine (M00338)
* Threonine biosynthesis, aspartate => homoserine => threonine (M00018)
* Glycine cleavage system (M00621)
